Gut microbiome atlas model msp_1834: Nitrotoluene degradation
Organism: unclassified Prevotellaceae (metagenomic species pangenome msp_1834)
3 reactions.
The model file names no subsystems; reactions are grouped by the subsystem or pathway that their identifiers have in BiGG, VMH, KEGG or MetaCyc, so a group may be only a fragment of its pathway.

reaction | equation | compartment | EC | gene rule | PMID
rxn07804 | 2 NADPH + 2 H+ + Trinitrotoluene => H2O + 2 NADP + 4-Hydroxylamino-2,6-dinitrotoluene | cytosol | 1.-.-.- | - | -
rxn07807 | 2 NADH + 2 H+ + Trinitrotoluene => H2O + 2 NAD + 4-Hydroxylamino-2,6-dinitrotoluene | cytosol | 1.-.-.- | - | -
rxn07832 | 2 NADH + 2 H+ + Trinitrotoluene <=> H2O + 2 NAD + 2-Hydroxylamino-4,6-dinitrotoluene | cytosol | 1.-.-.- | - | -